Sulfate assimilation in Ciona savignyi

Class: Sulfur metabolism. Proteins placed by automatic annotation (unreviewed entries).

Member: sulfate adenylyltransferase (EC 2.7.7.4). Genes: ENSCSAVG00000011373.1 (H2ZP77)
  sulfate + ATP + H(+) = adenosine 5'-phosphosulfate + diphosphate [RHEA:18133]
